Organism: Physcomitrium patens
Source: MapMan bin assignment (PLAZA 5.0)

Genes assigned to this bin (3):
- LOC112280853 (gamma carbonic anhydrase 1, mitochondrial)
- LOC112284815 (gamma carbonic anhydrase 2, mitochondrial)
- LOC112288274 (gamma carbonic anhydrase 2, mitochondrial)

MapMan bin: Cellular respiration > oxidative phosphorylation > NADH dehydrogenase complex > non-core modules > carbonic anhydrase component (gamma-CA)
Identifier: 2.4.1.4.10
Parent bin: Cellular respiration > oxidative phosphorylation > NADH dehydrogenase complex > non-core modules
